Acetyl-CoA biosynthesis in Steroidobacter agaridevorans

Class: Metabolic intermediate biosynthesis. Proteins placed by automatic annotation (unreviewed entries).

Sub-pathway: acetyl-CoA from acetate
Step 1 of 2: acetate kinase (EC 2.7.2.1). Genes: ackA (GCM10011487_07670, A0A829Y6B2)
  acetate + ATP = acetyl phosphate + ADP [RHEA:11352]
